MapMan bin: Protein modification > glycosylation > N-linked glycosylation > dolichol-phosphate-linked oligosaccharide precursor assembly > flippase (RFT1)
Species: Marchantia polymorpha
Database: MapMan bin assignment (MapMan store resource 538)
Identifier: 18.1.1.4.12
Parent bin: Protein modification > glycosylation > N-linked glycosylation > dolichol-phosphate-linked oligosaccharide precursor assembly

Genes assigned to this bin (1):
- mapoly0124s0016
